UMP biosynthesis via salvage pathway in Botrimarina mediterranea

Class: Pyrimidine metabolism. Proteins placed by automatic annotation (unreviewed entries).

Sub-pathway: UMP from uracil
Step 1 of 1: uracil phosphoribosyltransferase (EC 2.4.2.9). Genes: upp (Spa11_17120, A0A518K6V2)
  UMP + diphosphate = 5-phospho-alpha-D-ribose 1-diphosphate + uracil [RHEA:13017]
